Organism: Homo sapiens

Components:
- TRAF5 (TNF receptor-associated factor 5, UniProt O00463)
- HOMER1 (Homer protein homolog 1, UniProt Q86YM7)
- HOMER2 (Homer protein homolog 2, UniProt Q9NSB8)
- HOMER3 (Homer protein homolog 3, UniProt Q9NSC5)

hu.MAP: huMAP3_08640.1
Evidence: machine learning method evidence used in automatic assertion (ECO:0008004)

Complex: Predicted complex HOMER1-HOMER2-HOMER3-TRAF5
Complex Portal accession: CPX-23761